# Photosynthesis > photophosphorylation > chlororespiration > NADH dehydrogenase-like (NDH) complex > lumen subcomplex L > component PnsL2/PQL1

Organism: Capsicum annuum
Source: MapMan bin assignment (PLAZA 5.0)

Genes assigned to this bin (1):
- CAN.G1596.1

Identifier: 1.1.8.1.4.2
Parent bin: Photosynthesis > photophosphorylation > chlororespiration > NADH dehydrogenase-like (NDH) complex > lumen subcomplex L
